Biotin biosynthesis in Streptomyces griseoruber

Class: Cofactor biosynthesis. Proteins placed by automatic annotation (unreviewed entries).

Sub-pathway: 7,8-diaminononanoate from 8-amino-7-oxononanoate (SAM route)
Step 1 of 1: adenosylmethionine--8-amino-7-oxononanoate transaminase (EC 2.6.1.62). Genes: bioA (AQJ64_11360, A0A101T527)
  (8S)-8-amino-7-oxononanoate + S-adenosyl-L-methionine = S-adenosyl-4-methylsulfanyl-2-oxobutanoate + (7R,8S)-7,8-diammoniononanoate [RHEA:16861]

Sub-pathway: biotin from 7,8-diaminononanoate
Step 1 of 2: dethiobiotin synthase (EC 6.3.3.3). Genes: bioD (AQJ64_11365, A0A101T4N6)
  (7R,8S)-7,8-diammoniononanoate + CO2 + ATP = (4R,5S)-dethiobiotin + ADP + phosphate + 3 H(+) [RHEA:15805]
Step 2 of 2: biotin synthase (EC 2.8.1.6). Genes: bioB (AQJ64_11355, A0A101T4J0)
  (4R,5S)-dethiobiotin + (sulfur carrier)-SH + 2 reduced [2Fe-2S]-[ferredoxin] + 2 S-adenosyl-L-methionine = (sulfur carrier)-H + biotin + 2 5'-deoxyadenosine + 2 L-methionine + 2 oxidized [2Fe-2S]-[ferredoxin] [RHEA:22060]
